L-phenylalanine degradation in Trichophyton verrucosum HKI 0517

Class: Amino-acid degradation. Proteins placed by automatic annotation (unreviewed entries).

Sub-pathway: acetoacetate and fumarate from L-phenylalanine
Step 3 of 6: 4-hydroxyphenylpyruvate dioxygenase (EC 1.13.11.27). Genes: TRV_04754 (D4DCA1), TRV_04996 (D4DCZ0)
  3-(4-hydroxyphenyl)pyruvate + O2 = homogentisate + CO2 [RHEA:16189]
Step 6 of 6: fumarylacetoacetase (EC 3.7.1.2). Genes: TRV_04750 (D4DC97)
  4-fumarylacetoacetate + H2O = acetoacetate + fumarate + H(+) [RHEA:10244]

Not placed at a step:
Other members. Genes: TRV_04752 (D4DC99)
